Organism: Vaccinium macrocarpon
Source: MapMan bin assignment (PLAZA 5.0)

Genes assigned to this bin (1):
- vmacro02947

MapMan bin: Carbohydrate metabolism > sucrose metabolism > regulation of sucrose/starch partitioning > bifunctional 6-phosphofructo-2-kinase and fructose-2,6-bisphosphatase
Identifier: 3.1.5.1
Parent bin: Carbohydrate metabolism > sucrose metabolism > regulation of sucrose/starch partitioning
